Protein biosynthesis > ribosome biogenesis > small ribosomal subunit (SSU) > SSU proteome > component RPS19
Glycine max, MapMan bin assignment (PLAZA 5.0)

Identifier: 17.1.3.1.21
Parent bin: Protein biosynthesis > ribosome biogenesis > small ribosomal subunit (SSU) > SSU proteome

Genes assigned to this bin (4):
LOC100305587 LOC100499800 LOC100527647 LOC100805469
